AGORA2 Prevotella enoeca JCM 12259: Fatty acid oxidation
Organism: Prevotella enoeca JCM 12259
3 reactions and 6 genes.
Reactions are grouped by the subsystem they have in other AGORA2 strains.

- Acetyl-CoA + ATP + Bicarbonate -> ADP + H+ + Malonyl-CoA + phosphate in the cytoplasm. Acetyl Coenzyme A Carboxylase (EC 6.4.1.2), encoded by g.242258.CDS.1146 or g.242258.CDS.1559.
- acyl carrier protein + Malonyl-CoA <-> CoA + Malonyl-[acyl-carrier protein] in the cytoplasm. Malonyl Coenzyme A-Acp Transacylase (EC 2.3.1.85), encoded by g.242258.CDS.2067.
- acyl carrier protein + Acetyl-CoA <-> Acetyl-ACP + CoA in the cytoplasm. Acetyl Coenzyme A Acp Transacylase (EC 2.3.1.38), encoded by (g.242258.CDS.869 or g.242258.CDS.103) and g.242258.CDS.2024.

Genes: g.242258.CDS.1146, g.242258.CDS.1559, g.242258.CDS.869, g.242258.CDS.103, g.242258.CDS.2024, g.242258.CDS.2067